Murein Recycling in Borrelia burgdorferi B31
Subsystem of EMBL GEMs Borrelia burgdorferi B31, a genome-scale metabolic model of Borrelia burgdorferi B31. It holds 30 reactions and 13 genes.
The model file names no subsystems; reactions are grouped by the subsystem or pathway that their identifiers have in BiGG, VMH, KEGG or MetaCyc, so a group may be only a fragment of its pathway.

1. D alanine D alanine dipeptidase, EC 3.4.13.22
   D-Alanyl-D-alanine + H2O => 2 D-Alanine  (periplasm)

2. Murein D,D-endopeptidase (murein4px4px4p) (periplasm)
   H2O + Three disacharide linked murein units (tetrapeptide crosslinked tetrapeptide (A2pm->D-ala) & tetrapeptide corsslinked tetrapeptide (A2pm->D-ala)) (middle of chain) => Three disacharide linked murein units (tetrapeptide crosslinked tetrapeptide (A2pm->D-ala), one uncrosslinked tetrapaptide) (middle of chain)  (periplasm)

3. Murein lytic transglycosylase (murein4px4p4p) (periplasm)
   Three disacharide linked murein units (tetrapeptide crosslinked tetrapeptide (A2pm->D-ala), one uncrosslinked tetrapaptide) (middle of chain) => N-Acetyl-D-glucosamine(anhydrous)N-Acetylmuramyl-tetrapeptide + Two disacharide linked murein units, tetrapeptide corsslinked tetrapeptide (A2pm->D-ala) (middle of chain)  (periplasm)
   Genes: NP_212393.2

4. N-Acetyl-D-glucosamine(anhydrous)N-Acetylmuramyl-tetrapeptide amidase (periplasm)
   N-Acetyl-D-glucosamine(anhydrous)N-Acetylmuramyl-tetrapeptide + H2O => L-alanine-D-glutamate-meso-2,6-diaminoheptanedioate-D-alanine + N-Acetyl-D-glucosamine(anhydrous)N-Acetylmuramic acid  (periplasm)
   Genes: NP_212800.2

5. Tetrapeptide (LalaDgluMdapDala) transport via ABC system (periplasm)
   ATP [cytosol] + H2O [cytosol] + L-alanine-D-glutamate-meso-2,6-diaminoheptanedioate-D-alanine [periplasm] => L-alanine-D-glutamate-meso-2,6-diaminoheptanedioate-D-alanine [cytosol] + ADP [cytosol] + H+ [cytosol] + Phosphate [cytosol]
   Genes: (NP_047002.1 and NP_212466.1 and NP_212467.1 and NP_212468.1 and NP_212469.1) or (NP_212466.1 and NP_212467.1 and NP_212468.1 and NP_212469.1 and YP_008686571.1)

6. Tetrapeptide L,D-carboxypeptidase
   L-alanine-D-glutamate-meso-2,6-diaminoheptanedioate-D-alanine + H2O => L-alanine-D-glutamate-meso-2,6-diaminoheptanedioate + D-Alanine  (cytosol)

7. L-alanyl-gamma-D-glutamyl-meso-diaminopimelate hydrolase
   L-alanine-D-glutamate-meso-2,6-diaminoheptanedioate + H2O => Meso-2,6-Diaminoheptanedioate + L-alanine-D-glutamate  (cytosol)

8. L-alanyl-gamma-glutamate epimerase, EC 5.1.1.20
   L-alanine-D-glutamate <=> L-alanine-L-glutamate  (cytosol)

9. L-alanyl-gamma-L-glutamate peptidase, EC 3.4.13.18
   L-alanine-L-glutamate + H2O => L-Alanine + L-Glutamate  (cytosol)
   Genes: NP_212742.1

10. UDP-N-acetylmuramate:L-alanyl-gamma-D-glutamyl-meso-diaminopimelate ligase
   L-alanine-D-glutamate-meso-2,6-diaminoheptanedioate + ATP + UDP-N-acetylmuramate => ADP + H+ + Phosphate + UDP-N-acetylmuramoyl-L-alanyl-D-gamma-glutamyl-meso-2,6-diaminopimelate  (cytosol)

11. GlcNAc-anhMurNAc transport in via proton symport (periplasm)
   N-Acetyl-D-glucosamine(anhydrous)N-Acetylmuramic acid [periplasm] + H+ [periplasm] => N-Acetyl-D-glucosamine(anhydrous)N-Acetylmuramic acid [cytosol] + H+ [cytosol]

12. N-Acetyl-D-glucosamine(anhydrous)N-Acetylmuramyl beta -1,4-N-acetylglucosaminidase
   N-Acetyl-D-glucosamine(anhydrous)N-Acetylmuramic acid + H2O => N-Acetyl-D-glucosamine + 1,6-anhydrous-N-Acetylmuramate  (cytosol)
   Genes: NP_212136.1

13. N-acetylglucosamine kinase, EC 2.7.1.59
   N-Acetyl-D-glucosamine + ATP => N-Acetyl-D-glucosamine 6-phosphate + ADP + H+  (cytosol)

14. 1,6-anhydrous-N-Acetylmuramate kinase
   1,6-anhydrous-N-Acetylmuramate + ATP + H2O => N-acetylmuramate 6-phosphate + ADP + H+  (cytosol)

15. GlcNAc-anhMurNAc tetrapeptide transport in via proton symport (periplasm)
   N-Acetyl-D-glucosamine(anhydrous)N-Acetylmuramyl-tetrapeptide [periplasm] + H+ [periplasm] => N-Acetyl-D-glucosamine(anhydrous)N-Acetylmuramyl-tetrapeptide [cytosol] + H+ [cytosol]

16. N-Acetyl-D-glucosamine(anhydrous)N-Acetylmuramyl-tetrapeptide amidase
   N-Acetyl-D-glucosamine(anhydrous)N-Acetylmuramyl-tetrapeptide + H2O => L-alanine-D-glutamate-meso-2,6-diaminoheptanedioate-D-alanine + N-Acetyl-D-glucosamine(anhydrous)N-Acetylmuramic acid  (cytosol)
   Genes: NP_212800.2

17. N-Acetyl-D-glucosamine(anhydrous)N-Acetylmuramyl-tetrapeptide L,D-carboxypeptidase
   N-Acetyl-D-glucosamine(anhydrous)N-Acetylmuramyl-tetrapeptide + H2O => D-Alanine + N-Acetyl-D-glucosamine(anhydrous)N-Acetylmuramyl-tripeptide  (cytosol)

18. N-Acetyl-D-glucosamine(anhydrous)N-Acetylmuramyl-tripeptide amidase
   N-Acetyl-D-glucosamine(anhydrous)N-Acetylmuramyl-tripeptide + H2O => L-alanine-D-glutamate-meso-2,6-diaminoheptanedioate + N-Acetyl-D-glucosamine(anhydrous)N-Acetylmuramic acid  (cytosol)
   Genes: NP_212800.2

19. N-Acetyl-D-glucosamine(anhydrous)N-Acetylmuramyl-tripeptide beta -1,4-N-acetylglucosaminidase
   N-Acetyl-D-glucosamine(anhydrous)N-Acetylmuramyl-tripeptide + H2O => N-Acetyl-D-glucosamine + 1,6-anhydrous-N-Acetylmuramyl-tripeptide  (cytosol)
   Genes: NP_212136.1

20. Anhydrous-N-Acetylmuramyl-tripeptide amidase
   1,6-anhydrous-N-Acetylmuramyl-tripeptide + H2O => L-alanine-D-glutamate-meso-2,6-diaminoheptanedioate + 1,6-anhydrous-N-Acetylmuramate  (cytosol)
   Genes: NP_212800.2

21. N-Acetyl-D-glucosamine(anhydrous)N-Acetylmuramyl-tetrapeptide beta -1,4-N-acetylglucosaminidase
   N-Acetyl-D-glucosamine(anhydrous)N-Acetylmuramyl-tetrapeptide + H2O => N-Acetyl-D-glucosamine + 1,6-anhydrous-N-Acetylmuramyl-tetrapeptide  (cytosol)
   Genes: NP_212136.1

22. Anhydrous-N-Acetylmuramyl-tetrapeptide amidase
   1,6-anhydrous-N-Acetylmuramyl-tetrapeptide + H2O => L-alanine-D-glutamate-meso-2,6-diaminoheptanedioate-D-alanine + 1,6-anhydrous-N-Acetylmuramate  (cytosol)
   Genes: NP_212800.2

23. Murein D,D-endopeptidase (murein4px4p) (periplasm)
   H2O + Two disacharide linked murein units, tetrapeptide corsslinked tetrapeptide (A2pm->D-ala) (middle of chain) => Two linked disacharide tetrapeptide murein units (uncrosslinked, middle of chain)  (periplasm)

24. Murein lytic transglycosylase (murein4p4p) (periplasm)
   Two linked disacharide tetrapeptide murein units (uncrosslinked, middle of chain) => 2 N-Acetyl-D-glucosamine(anhydrous)N-Acetylmuramyl-tetrapeptide  (periplasm)
   Genes: NP_212393.2

25. Murein L,D-endopeptidase (murein3px3p) (periplasm)
   H2O + Two disacharide linked murein units, tripeptide crosslinked tripeptide (A2pm->A2pm) (middle of chain) => Two linked disacharide tripeptide murein units (uncrosslinked, middle of chain)  (periplasm)
   Genes: NP_212396.1 or NP_212670.1

26. Murein lytic transglycosylase (murein3p3p) (periplasm)
   Two linked disacharide tripeptide murein units (uncrosslinked, middle of chain) => 2 N-Acetyl-D-glucosamine(anhydrous)N-Acetylmuramyl-tripeptide  (periplasm)
   Genes: NP_212393.2

27. N-Acetyl-D-glucosamine(anhydrous)N-Acetylmuramyl-tripeptide amidase (periplasm)
   N-Acetyl-D-glucosamine(anhydrous)N-Acetylmuramyl-tripeptide + H2O => L-alanine-D-glutamate-meso-2,6-diaminoheptanedioate + N-Acetyl-D-glucosamine(anhydrous)N-Acetylmuramic acid  (periplasm)
   Genes: NP_212800.2

28. Tripeptide (LalaDgluMdap) transport via ABC system (periplasm)
   ATP [cytosol] + H2O [cytosol] + L-alanine-D-glutamate-meso-2,6-diaminoheptanedioate [periplasm] => L-alanine-D-glutamate-meso-2,6-diaminoheptanedioate [cytosol] + ADP [cytosol] + H+ [cytosol] + Phosphate [cytosol]
   Genes: (NP_212464.1 and NP_212466.1 and NP_212467.1 and NP_212468.1 and NP_212469.1) or (NP_212466.1 and NP_212467.1 and NP_212468.1 and NP_212469.1 and YP_008686571.1)

29. Murein L,D-endopeptidase (murein5px3p) (periplasm)
   H2O + Two disacharide linked murein units, pentapeptide corsslinked tripeptide (A2pm->A2pm) (middle of chain) => Two linked disacharide pentapeptide and tripeptide murein units (uncrosslinked, middle of chain)  (periplasm)
   Genes: NP_212396.1 or NP_212670.1

30. Murein lytic transglycosylase (murein4p3p) (periplasm)
   Two linked disacharide tetrapeptide and tripeptide murein units (uncrosslinked, middle of chain) => N-Acetyl-D-glucosamine(anhydrous)N-Acetylmuramyl-tripeptide + N-Acetyl-D-glucosamine(anhydrous)N-Acetylmuramyl-tetrapeptide  (periplasm)
   Genes: NP_212393.2